Organism: Cucumis sativus L.
Source: MapMan bin assignment (PLAZA 5.0)

Genes assigned to this bin (1):
- CsaV3_7G008470

MapMan bin: Protein homeostasis > ubiquitin-proteasome system > N-degron pathways > Ac/N-degron pathway > Doa10 E3 ubiquitin ligase complex > E3 ubiquitin ligase component Doa10
Identifier: 19.2.1.1.1.1
Parent bin: Protein homeostasis > ubiquitin-proteasome system > N-degron pathways > Ac/N-degron pathway > Doa10 E3 ubiquitin ligase complex
